# Pentose and glucuronate interconversions - Mustela nigripes (black-footed ferret)
KEGG pathway mnp00040
Organism: Mustela nigripes (black-footed ferret) (Eukaryotes > Animals > Mammals > Carnivora)
Genes are placed on KEGG's reference pathway by orthology. The organism may not use every step.
Class: Metabolism > Carbohydrate metabolism

[Glucuronate pathway (uronate pathway) (module M00014, complete in this genome)]
Step 1: UDP-glucose <=> UDP-glucuronate. UDP-glucose + H2O + 2 NAD+ <=> UDP-glucuronate + 2 NADH + 2 H+ (R00286, EC 1.1.1.22). Catalysed by UDPglucose 6-dehydrogenase: UGDH (132005511).
Step 2: UDP-glucuronate <=> beta-D-Glucuronoside. UDP-glucuronate + ROH <=> UDP + beta-D-Glucuronoside (R01383, EC 2.4.1.17). Catalysed by glucuronosyltransferase: 132006809, 132006819, 132006824, 132013660.
Step 3: beta-D-Glucuronoside => D-Glucuronate. H2O + beta-D-Glucuronoside <=> D-Glucuronate + Alcohol (R01478, EC 3.2.1.31). Catalysed by beta-glucuronidase: GUSB (132026662); klotho: KL (132002504).
Step 4: D-Glucuronate <=> L-Gulonate. L-Gulonate + NADP+ <=> D-Glucuronate + NADPH + H+ (R01481, EC 1.1.1.2). Catalysed by alcohol dehydrogenase (NADP+): AKR1A1 (132000798).
Step 5: L-Gulonate <=> 3-Dehydro-L-gulonate. L-Gulonate + NAD+ <=> 3-Dehydro-L-gulonate + NADH + H+ (R02640, EC 1.1.1.45). Catalysed by L-gulonate 3-dehydrogenase: CRYL1 (132002498).
Step 6: 3-Dehydro-L-gulonate <=> L-Xylulose. Reaction R01905. No gene is listed for this step.
Step 7: L-Xylulose <=> Xylitol. Xylitol + NADP+ <=> L-Xylulose + NADPH + H+ (R01904, EC 1.1.1.10). Catalysed by L-xylulose reductase: 132004314.
Step 8: Xylitol <=> D-Xylulose. Xylitol + NAD+ <=> D-Xylulose + NADH + H+ (R01896, EC 1.1.1.14). Catalysed by L-iditol 2-dehydrogenase: SORD (131999711).
Step 9: D-Xylulose <=> D-Xylulose 5-phosphate. ATP + D-Xylulose <=> ADP + D-Xylulose 5-phosphate (R01639, EC 2.7.1.17). Catalysed by xylulokinase: XYLB (132011656).

[Further reactions]
D-Glucose 1-phosphate => UDP-glucose. UTP + D-Glucose 1-phosphate <=> Diphosphate + UDP-glucose (R00289, EC 2.7.7.9). Catalysed by UTP--glucose-1-phosphate uridylyltransferase: UGP2 (132021508).
Xylitol <=> D-Xylose. Xylitol + NADP+ <=> D-Xylose + NADPH + H+ (R01431, EC 1.1.1.21). Catalysed by aldehyde reductase: AKR1B1 (132015688).
D-Xylose => D-Xylonolactone. D-Xylose + NADP+ <=> D-Xylonolactone + NADPH + H+ (R01430, EC 1.1.1.179). Catalysed by dihydrodiol dehydrogenase / D-xylose 1-dehydrogenase (NADP): DHDH (132005413).
D-Ribulose 5-phosphate <=> D-Xylulose 5-phosphate (R01529, EC 5.1.3.1). Catalysed by ribulose-phosphate 3-epimerase: RPE (132013513), 132013871.
D-Ribulose <=> D-Ribulose 5-phosphate. ATP + D-Ribulose <=> ADP + D-Ribulose 5-phosphate (R01526, EC 2.7.1.47). Catalysed by D-ribulokinase: FGGY (132000937).
L-Arabitol <=> L-Arabinose. L-Arabitol + NAD+ <=> L-Arabinose + NADH + H+ (R01758, EC 1.1.1.21). Catalysed by aldehyde reductase: AKR1B1.
L-Arabitol <=> L-Arabinose. L-Arabitol + NADP+ <=> L-Arabinose + NADPH + H+ (R01759, EC 1.1.1.21). Catalysed by aldehyde reductase: AKR1B1.
D-Ribitol 5-phosphate <=> CDP-ribitol. CTP + D-Ribitol 5-phosphate <=> Diphosphate + CDP-ribitol (R02921, EC 2.7.7.40). Catalysed by D-ribitol-5-phosphate cytidylyltransferase: CRPPA (132015903).

[Modules complete in this genome]
Ascorbate biosynthesis, animals, glucose-1P => ascorbate (M00129)
Glucuronate pathway (uronate pathway) (M00014)
